Fatty acid synthesis in Bacteroides cellulosilyticus ERR2221108 (part 2 of 2)
Subsystem of AGORA2 Bacteroides cellulosilyticus ERR2221108, a genome-scale metabolic model of Bacteroides cellulosilyticus ERR2221108, version 2.01. It holds 102 reactions and 27 genes.

- 11-methyl-3-hydroxy-dodecanoyl-ACP => 11-methyl-trans-dodec-2-enoyl-ACP + Water in the cytosol. 11-methyl-3-hydroxy-dodecanoyl-ACP hydro-lyase (EC 4.2.1.59), no gene assigned.
- 11-methyl-trans-dodec-2-enoyl-ACP + proton + Nicotinamide adenine dinucleotide - reduced => 11-methyl-dodecanoyl-ACP + Nicotinamide adenine dinucleotide in the cytosol. 11-methyl-trans-dodec-2-enoyl-ACPNAD+ oxidoreductase (A-specific) (EC 1.3.1.9), encoded by ERR2221108.contigs.RAST.CDS.1155.
- 2-methylbutanoyl-ACP,2-methylbutyryl-ACP + proton + Malonyl-[acyl-carrier protein] => 4-methyl-3-oxo-hexanoyl-ACP + acyl carrier protein + Carbon dioxide in the cytosol. 4-methyl-3-oxo-hexanoyl-ACPmalonyl-[acyl-carrier-protein] C-acyltransferase (decarboxylating) (EC 2.3.1.41), encoded by (ERR2221108.contigs.RAST.CDS.2765 or ERR2221108.contigs.RAST.CDS.1861 or ERR2221108.contigs.RAST.CDS.2763) and (ERR2221108.contigs.RAST.CDS.3714 or ERR2221108.contigs.RAST.CDS.5611 or ERR2221108.contigs.RAST.CDS.5244 or ERR2221108.contigs.RAST.CDS.1137 or ERR2221108.contigs.RAST.CDS.1148).
- 4-methyl-3-oxo-hexanoyl-ACP + proton + Nicotinamide adenine dinucleotide phosphate - reduced <=> 4-methyl-3-hydroxy-hexanoyl-ACP + Nicotinamide adenine dinucleotide phosphate in the cytosol. 4-methyl-3-oxo-hexanoyl-ACPNADP+ oxidoreductase (EC 1.1.1.100), encoded by ERR2221108.contigs.RAST.CDS.5612 or ERR2221108.contigs.RAST.CDS.2772 or ERR2221108.contigs.RAST.CDS.2762 or ERR2221108.contigs.RAST.CDS.1144 or ERR2221108.contigs.RAST.CDS.2395 or ERR2221108.contigs.RAST.CDS.1775 or ERR2221108.contigs.RAST.CDS.5608 or ERR2221108.contigs.RAST.CDS.1138 or ERR2221108.contigs.RAST.CDS.1145 or ERR2221108.contigs.RAST.CDS.446.
- 4-methyl-3-hydroxy-hexanoyl-ACP => 4-methyl-trans-hex-2-enoyl-ACP + Water in the cytosol. 4-methyl-3-hydroxy-hexanoyl-ACP hydro-lyase (EC 4.2.1.59), no gene assigned.
- 4-methyl-trans-hex-2-enoyl-ACP + proton + Nicotinamide adenine dinucleotide - reduced => 4-methyl-hexanoyl-ACP + Nicotinamide adenine dinucleotide in the cytosol. 4-methyl-trans-hex-2-enoyl-ACPNAD+ oxidoreductase (A-specific) (EC 1.3.1.9), encoded by ERR2221108.contigs.RAST.CDS.1155.
- 4-methyl-hexanoyl-ACP + proton + Malonyl-[acyl-carrier protein] => 6-methyl-3-oxo-octanoyl-ACP + acyl carrier protein + Carbon dioxide in the cytosol. 4-methyl-hexanoyl-ACPmalonyl-[acyl-carrier-protein] C-acyltransferase (decarboxylating) (EC 2.3.1.41), encoded by (ERR2221108.contigs.RAST.CDS.2763 or ERR2221108.contigs.RAST.CDS.1861 or ERR2221108.contigs.RAST.CDS.2765) and (ERR2221108.contigs.RAST.CDS.1137 or ERR2221108.contigs.RAST.CDS.5244 or ERR2221108.contigs.RAST.CDS.5611 or ERR2221108.contigs.RAST.CDS.3714 or ERR2221108.contigs.RAST.CDS.1148).
- 6-methyl-3-oxo-octanoyl-ACP + proton + Nicotinamide adenine dinucleotide phosphate - reduced <=> 6-methyl-3-hydroxy-octanoyl-ACP + Nicotinamide adenine dinucleotide phosphate in the cytosol. 6-methyl-3-oxo-octanoyl-ACPNADP+ oxidoreductase (EC 1.1.1.100), encoded by ERR2221108.contigs.RAST.CDS.2772 or ERR2221108.contigs.RAST.CDS.2762 or ERR2221108.contigs.RAST.CDS.5612 or ERR2221108.contigs.RAST.CDS.1775 or ERR2221108.contigs.RAST.CDS.5608 or ERR2221108.contigs.RAST.CDS.1138 or ERR2221108.contigs.RAST.CDS.1145 or ERR2221108.contigs.RAST.CDS.446 or ERR2221108.contigs.RAST.CDS.1144 or ERR2221108.contigs.RAST.CDS.2395.
- 6-methyl-3-hydroxy-octanoyl-ACP => 6-methyl-trans-oct-2-enoyl-ACP + Water in the cytosol. 6-methyl-3-hydroxy-octanoyl-ACP hydro-lyase (EC 4.2.1.59), no gene assigned.
- 6-methyl-trans-oct-2-enoyl-ACP + proton + Nicotinamide adenine dinucleotide - reduced => 6-methyl-octanoyl-ACP + Nicotinamide adenine dinucleotide in the cytosol. 6-methyl-trans-oct-2-enoyl-ACPNAD+ oxidoreductase (A-specific) (EC 1.3.1.9), encoded by ERR2221108.contigs.RAST.CDS.1155.
- 6-methyl-octanoyl-ACP + proton + Malonyl-[acyl-carrier protein] => 8-methyl-3-oxo-decanoyl-ACP + acyl carrier protein + Carbon dioxide in the cytosol. 6-methyl-octanoyl-ACPmalonyl-[acyl-carrier-protein] C-acyltransferase (decarboxylating) (EC 2.3.1.41), encoded by (ERR2221108.contigs.RAST.CDS.1148 or ERR2221108.contigs.RAST.CDS.1137 or ERR2221108.contigs.RAST.CDS.5244 or ERR2221108.contigs.RAST.CDS.5611 or ERR2221108.contigs.RAST.CDS.3714) and (ERR2221108.contigs.RAST.CDS.2765 or ERR2221108.contigs.RAST.CDS.1861 or ERR2221108.contigs.RAST.CDS.2763).
- 8-methyl-3-oxo-decanoyl-ACP + proton + Nicotinamide adenine dinucleotide phosphate - reduced <=> 8-methyl-3-hydroxy-decanoyl-ACP + Nicotinamide adenine dinucleotide phosphate in the cytosol. 8-methyl-3-oxo-decanoyl-ACPNADP+ oxidoreductase (EC 1.1.1.100), encoded by ERR2221108.contigs.RAST.CDS.2772 or ERR2221108.contigs.RAST.CDS.2762 or ERR2221108.contigs.RAST.CDS.5612 or ERR2221108.contigs.RAST.CDS.1775 or ERR2221108.contigs.RAST.CDS.1145 or ERR2221108.contigs.RAST.CDS.5608 or ERR2221108.contigs.RAST.CDS.1138 or ERR2221108.contigs.RAST.CDS.446 or ERR2221108.contigs.RAST.CDS.1144 or ERR2221108.contigs.RAST.CDS.2395.
- 8-methyl-3-hydroxy-decanoyl-ACP => 8-methyl-trans-dec-2-enoyl-ACP + Water in the cytosol. 8-methyl-3-hydroxy-decanoyl-ACP hydro-lyase (EC 4.2.1.59), no gene assigned.
- 8-methyl-trans-dec-2-enoyl-ACP + proton + Nicotinamide adenine dinucleotide - reduced => 8-methyl-decanoyl-ACP + Nicotinamide adenine dinucleotide in the cytosol. 8-methyl-trans-dec-2-enoyl-ACPNAD+ oxidoreductase (A-specific) (EC 1.3.1.9), encoded by ERR2221108.contigs.RAST.CDS.1155.
- 8-methyl-decanoyl-ACP + proton + Malonyl-[acyl-carrier protein] => 10-methyl-3-oxo-dodecanoyl-ACP + acyl carrier protein + Carbon dioxide in the cytosol. 8-methyl-decanoyl-ACPmalonyl-[acyl-carrier-protein] C-acyltransferase (decarboxylating) (EC 2.3.1.41), encoded by (ERR2221108.contigs.RAST.CDS.2765 or ERR2221108.contigs.RAST.CDS.1861 or ERR2221108.contigs.RAST.CDS.2763) and (ERR2221108.contigs.RAST.CDS.1137 or ERR2221108.contigs.RAST.CDS.5244 or ERR2221108.contigs.RAST.CDS.5611 or ERR2221108.contigs.RAST.CDS.3714 or ERR2221108.contigs.RAST.CDS.1148).
- 10-methyl-3-oxo-dodecanoyl-ACP + proton + Nicotinamide adenine dinucleotide phosphate - reduced <=> 10-methyl-3-hydroxy-dodecanoyl-ACP + Nicotinamide adenine dinucleotide phosphate in the cytosol. 10-methyl-3-oxo-dodecanoyl-ACPNADP+ oxidoreductase (EC 1.1.1.100), encoded by ERR2221108.contigs.RAST.CDS.2395 or ERR2221108.contigs.RAST.CDS.1144 or ERR2221108.contigs.RAST.CDS.1138 or ERR2221108.contigs.RAST.CDS.5608 or ERR2221108.contigs.RAST.CDS.1145 or ERR2221108.contigs.RAST.CDS.446 or ERR2221108.contigs.RAST.CDS.1775 or ERR2221108.contigs.RAST.CDS.5612 or ERR2221108.contigs.RAST.CDS.2762 or ERR2221108.contigs.RAST.CDS.2772.
- 10-methyl-3-hydroxy-dodecanoyl-ACP => 10-methyl-trans-dodec-2-enoyl-ACP + Water in the cytosol. 10-methyl-3-hydroxy-dodecanoyl-ACP hydro-lyase (EC 4.2.1.59), no gene assigned.
- 10-methyl-trans-dodec-2-enoyl-ACP + proton + Nicotinamide adenine dinucleotide - reduced => 10-methyl-dodecanoyl-ACP + Nicotinamide adenine dinucleotide in the cytosol. 10-methyl-trans-dodec-2-enoyl-ACPNAD+ oxidoreductase (A-specific) (EC 1.3.1.9), encoded by ERR2221108.contigs.RAST.CDS.1155.
- 4-methyl-pentanoyl-ACP + proton + Malonyl-[acyl-carrier protein] => 6-methyl-3-oxo-heptanoyl-ACP + acyl carrier protein + Carbon dioxide in the cytosol. 4-methyl-pentanoyl-ACPmalonyl-[acyl-carrier-protein] C-acyltransferase (decarboxylating) (EC 2.3.1.41), encoded by (ERR2221108.contigs.RAST.CDS.1148 or ERR2221108.contigs.RAST.CDS.1137 or ERR2221108.contigs.RAST.CDS.3714 or ERR2221108.contigs.RAST.CDS.5611 or ERR2221108.contigs.RAST.CDS.5244) and (ERR2221108.contigs.RAST.CDS.2765 or ERR2221108.contigs.RAST.CDS.2763 or ERR2221108.contigs.RAST.CDS.1861).
- 6-methyl-3-oxo-heptanoyl-ACP + proton + Nicotinamide adenine dinucleotide phosphate - reduced <=> 6-methyl-3-hydroxy-heptanoyl-ACP + Nicotinamide adenine dinucleotide phosphate in the cytosol. 6-methyl-3-oxo-heptanoyl-ACPNADP+ oxidoreductase (EC 1.1.1.100), encoded by ERR2221108.contigs.RAST.CDS.2395 or ERR2221108.contigs.RAST.CDS.1144 or ERR2221108.contigs.RAST.CDS.446 or ERR2221108.contigs.RAST.CDS.5608 or ERR2221108.contigs.RAST.CDS.1145 or ERR2221108.contigs.RAST.CDS.1138 or ERR2221108.contigs.RAST.CDS.1775 or ERR2221108.contigs.RAST.CDS.5612 or ERR2221108.contigs.RAST.CDS.2762 or ERR2221108.contigs.RAST.CDS.2772.
- Butyryl-ACP (n-C4:0ACP) + proton + Malonyl-[acyl-carrier protein] => 3-Oxohexanoyl-[acyl-carrier protein] + acyl carrier protein + Carbon dioxide in the cytosol. 3-oxoacyl-[acyl-carrier-protein] synthase (n-C6:0) (EC 2.3.1.41), encoded by ((ERR2221108.contigs.RAST.CDS.2763 or ERR2221108.contigs.RAST.CDS.1861 or ERR2221108.contigs.RAST.CDS.2765) and (ERR2221108.contigs.RAST.CDS.1148 or ERR2221108.contigs.RAST.CDS.3714 or ERR2221108.contigs.RAST.CDS.5611 or ERR2221108.contigs.RAST.CDS.5244 or ERR2221108.contigs.RAST.CDS.1137)) or ERR2221108.contigs.RAST.CDS.2771.
- 3-Oxohexanoyl-[acyl-carrier protein] + proton + Nicotinamide adenine dinucleotide phosphate - reduced <=> (R)-3-Hydroxyhexanoyl-[acyl-carrier protein] + Nicotinamide adenine dinucleotide phosphate in the cytosol. 3-oxoacyl-[acyl-carrier-protein] reductase (n-C6:0) (EC 1.1.1.100), encoded by ERR2221108.contigs.RAST.CDS.1144 or ERR2221108.contigs.RAST.CDS.2395 or ERR2221108.contigs.RAST.CDS.1775 or ERR2221108.contigs.RAST.CDS.5608 or ERR2221108.contigs.RAST.CDS.446 or ERR2221108.contigs.RAST.CDS.1145 or ERR2221108.contigs.RAST.CDS.1138 or ERR2221108.contigs.RAST.CDS.5612 or ERR2221108.contigs.RAST.CDS.2772 or ERR2221108.contigs.RAST.CDS.2762.
- 6-methyl-heptanoyl-ACP + proton + Malonyl-[acyl-carrier protein] => 8-methyl-3-oxo-nonanoyl-ACP + acyl carrier protein + Carbon dioxide in the cytosol. 6-methyl-heptanoyl-ACPmalonyl-[acyl-carrier-protein] C-acyltransferase (decarboxylating) (EC 2.3.1.41), encoded by (ERR2221108.contigs.RAST.CDS.5244 or ERR2221108.contigs.RAST.CDS.3714 or ERR2221108.contigs.RAST.CDS.5611 or ERR2221108.contigs.RAST.CDS.1137 or ERR2221108.contigs.RAST.CDS.1148) and (ERR2221108.contigs.RAST.CDS.2765 or ERR2221108.contigs.RAST.CDS.2763 or ERR2221108.contigs.RAST.CDS.1861).
- 8-methyl-3-oxo-nonanoyl-ACP + proton + Nicotinamide adenine dinucleotide phosphate - reduced <=> 8-methyl-3-hydroxy-nonanoyl-ACP + Nicotinamide adenine dinucleotide phosphate in the cytosol. 8-methyl-3-oxo-nonanoyl-ACPNADP+ oxidoreductase (EC 1.1.1.100), encoded by ERR2221108.contigs.RAST.CDS.1144 or ERR2221108.contigs.RAST.CDS.2395 or ERR2221108.contigs.RAST.CDS.1775 or ERR2221108.contigs.RAST.CDS.5608 or ERR2221108.contigs.RAST.CDS.1145 or ERR2221108.contigs.RAST.CDS.446 or ERR2221108.contigs.RAST.CDS.1138 or ERR2221108.contigs.RAST.CDS.5612 or ERR2221108.contigs.RAST.CDS.2772 or ERR2221108.contigs.RAST.CDS.2762.
- proton + Hexanoyl-ACP (n-C6:0ACP) + Malonyl-[acyl-carrier protein] => 3-Oxooctanoyl-[acyl-carrier protein] + acyl carrier protein + Carbon dioxide in the cytosol. 3-oxoacyl-[acyl-carrier-protein] synthase (n-C8:0) (EC 2.3.1.41), encoded by ((ERR2221108.contigs.RAST.CDS.5244 or ERR2221108.contigs.RAST.CDS.3714 or ERR2221108.contigs.RAST.CDS.5611 or ERR2221108.contigs.RAST.CDS.1137 or ERR2221108.contigs.RAST.CDS.1148) and (ERR2221108.contigs.RAST.CDS.2765 or ERR2221108.contigs.RAST.CDS.2763 or ERR2221108.contigs.RAST.CDS.1861)) or ERR2221108.contigs.RAST.CDS.2771.
- 3-Oxooctanoyl-[acyl-carrier protein] + proton + Nicotinamide adenine dinucleotide phosphate - reduced <=> (R)-3-Hydroxyoctanoyl-[acyl-carrier protein] + Nicotinamide adenine dinucleotide phosphate in the cytosol. 3-oxoacyl-[acyl-carrier-protein] reductase (n-C8:0) (EC 1.1.1.100), encoded by ERR2221108.contigs.RAST.CDS.5612 or ERR2221108.contigs.RAST.CDS.2762 or ERR2221108.contigs.RAST.CDS.2772 or ERR2221108.contigs.RAST.CDS.2395 or ERR2221108.contigs.RAST.CDS.1144 or ERR2221108.contigs.RAST.CDS.1145 or ERR2221108.contigs.RAST.CDS.5608 or ERR2221108.contigs.RAST.CDS.1138 or ERR2221108.contigs.RAST.CDS.446 or ERR2221108.contigs.RAST.CDS.1775.
- 8-methyl-nonanoyl-ACP + proton + Malonyl-[acyl-carrier protein] => 10-methyl-3-oxo-undecanoyl-ACP + acyl carrier protein + Carbon dioxide in the cytosol. 8-methyl-nonanoyl-ACPmalonyl-[acyl-carrier-protein] C-acyltransferase (decarboxylating) (EC 2.3.1.41), encoded by (ERR2221108.contigs.RAST.CDS.2765 or ERR2221108.contigs.RAST.CDS.2763 or ERR2221108.contigs.RAST.CDS.1861) and (ERR2221108.contigs.RAST.CDS.1148 or ERR2221108.contigs.RAST.CDS.1137 or ERR2221108.contigs.RAST.CDS.5611 or ERR2221108.contigs.RAST.CDS.3714 or ERR2221108.contigs.RAST.CDS.5244).
- 10-methyl-3-oxo-undecanoyl-ACP + proton + Nicotinamide adenine dinucleotide phosphate - reduced <=> 10-methyl-3-hydroxy-undecanoyl-ACP + Nicotinamide adenine dinucleotide phosphate in the cytosol. 10-methyl-3-oxo-undecanoyl-ACPNADP+ oxidoreductase (EC 1.1.1.100), encoded by ERR2221108.contigs.RAST.CDS.1145 or ERR2221108.contigs.RAST.CDS.5608 or ERR2221108.contigs.RAST.CDS.446 or ERR2221108.contigs.RAST.CDS.1138 or ERR2221108.contigs.RAST.CDS.1775 or ERR2221108.contigs.RAST.CDS.2395 or ERR2221108.contigs.RAST.CDS.1144 or ERR2221108.contigs.RAST.CDS.2762 or ERR2221108.contigs.RAST.CDS.2772 or ERR2221108.contigs.RAST.CDS.5612.
- Acetyl-ACP + proton + Malonyl-[acyl-carrier protein] => acyl carrier protein + Acetoacetyl-ACP + Carbon dioxide in the cytosol. beta-ketoacyl-ACP synthase (EC 2.3.1.41), encoded by ((ERR2221108.contigs.RAST.CDS.2765 or ERR2221108.contigs.RAST.CDS.2763 or ERR2221108.contigs.RAST.CDS.1861) and (ERR2221108.contigs.RAST.CDS.1137 or ERR2221108.contigs.RAST.CDS.5244 or ERR2221108.contigs.RAST.CDS.3714 or ERR2221108.contigs.RAST.CDS.5611 or ERR2221108.contigs.RAST.CDS.1148)) or ERR2221108.contigs.RAST.CDS.2771.
- Acetoacetyl-ACP + proton + Nicotinamide adenine dinucleotide phosphate - reduced <=> (3R)-3-Hydroxyacyl-[acyl-carrier protein] + Nicotinamide adenine dinucleotide phosphate in the cytosol. 3-oxoacyl-[acyl-carrier-protein] reductase (n-C4:0) (EC 1.1.1.100), encoded by ERR2221108.contigs.RAST.CDS.2772 or ERR2221108.contigs.RAST.CDS.2762 or ERR2221108.contigs.RAST.CDS.5612 or ERR2221108.contigs.RAST.CDS.1775 or ERR2221108.contigs.RAST.CDS.5608 or ERR2221108.contigs.RAST.CDS.1145 or ERR2221108.contigs.RAST.CDS.446 or ERR2221108.contigs.RAST.CDS.1138 or ERR2221108.contigs.RAST.CDS.1144 or ERR2221108.contigs.RAST.CDS.2395.
- 10-methyl-trans-undec-2-enoyl-ACP + proton + Nicotinamide adenine dinucleotide - reduced => 10-methyl-undecanoyl-ACP + Nicotinamide adenine dinucleotide in the cytosol. 10-methyl-trans-undec-2-enoyl-ACPNAD+ oxidoreductase (A-specific) (EC 1.3.1.9), encoded by ERR2221108.contigs.RAST.CDS.1155.
- proton + Nicotinamide adenine dinucleotide - reduced + trans-Dodec-2-enoyl-[acyl-carrier protein] => Dodecanoyl-ACP (n-C12:0ACP) + Nicotinamide adenine dinucleotide in the cytosol. enoyl-[acyl-carrier-protein] reductase (NADH) (n-C12:0) (EC 1.3.1.9), encoded by ERR2221108.contigs.RAST.CDS.1155.
- 12-methyl-trans-tridec-2-enoyl-ACP + proton + Nicotinamide adenine dinucleotide - reduced => 12-methyl-tridecanoyl-ACP + Nicotinamide adenine dinucleotide in the cytosol. 12-methyl-trans-tridec-2-enoyl-ACPNAD+ oxidoreductase (A-specific) (EC 1.3.1.9), encoded by ERR2221108.contigs.RAST.CDS.1155.
- proton + Nicotinamide adenine dinucleotide - reduced + trans-Tetradec-2-enoyl-[acyl-carrier protein] => Myristoyl-ACP (n-C14:0ACP) + Nicotinamide adenine dinucleotide in the cytosol. enoyl-[acyl-carrier-protein] reductase (NADH) (n-C14:0) (EC 1.3.1.9), encoded by ERR2221108.contigs.RAST.CDS.1155.
- 14-methyl-trans-pentadec-2-enoyl-ACP + proton + Nicotinamide adenine dinucleotide - reduced => 14-methyl-pentadecanoyl-ACP + Nicotinamide adenine dinucleotide in the cytosol. 14-methyl-trans-pentadec-2-enoyl-ACPNAD+ oxidoreductase (A-specific) (EC 1.3.1.9), encoded by ERR2221108.contigs.RAST.CDS.1155.
- proton + Nicotinamide adenine dinucleotide - reduced + trans-Hexadec-2-enoyl-[acyl-carrier protein] => Nicotinamide adenine dinucleotide + Palmitoyl-ACP (n-C16:0ACP) in the cytosol. enoyl-[acyl-carrier-protein] reductase (NADH) (n-C16:0) (EC 1.3.1.9), encoded by ERR2221108.contigs.RAST.CDS.1155.
- proton + Nicotinamide adenine dinucleotide - reduced + trans-octadec-2-enoyl-[acyl-carrier protein] => Nicotinamide adenine dinucleotide + Octadecanoyl-ACP (n-C18:0ACP) in the cytosol. enoyl-[acyl-carrier-protein] reductase (NADH) (n-C18:0) (EC 1.3.1.9), encoded by ERR2221108.contigs.RAST.CDS.1155.
- But-2-enoyl-[acyl-carrier protein] + proton + Nicotinamide adenine dinucleotide - reduced => Butyryl-ACP (n-C4:0ACP) + Nicotinamide adenine dinucleotide in the cytosol. enoyl-[acyl-carrier-protein] reductase (NADH) (n-C4:0) (EC 1.3.1.9), encoded by ERR2221108.contigs.RAST.CDS.1155.
- 4-methyl-trans-pent-2-enoyl-ACP + proton + Nicotinamide adenine dinucleotide - reduced => 4-methyl-pentanoyl-ACP + Nicotinamide adenine dinucleotide in the cytosol. 4-methyl-trans-pent-2-enoyl-ACPNAD+ oxidoreductase (A-specific) (EC 1.3.1.9), encoded by ERR2221108.contigs.RAST.CDS.1155.
- proton + Nicotinamide adenine dinucleotide - reduced + trans-Hex-2-enoyl-[acyl-carrier protein] => Hexanoyl-ACP (n-C6:0ACP) + Nicotinamide adenine dinucleotide in the cytosol. enoyl-[acyl-carrier-protein] reductase (NADH) (n-C6:0) (EC 1.3.1.9), encoded by ERR2221108.contigs.RAST.CDS.1155.
- 6-methyl-trans-hept-2-enoyl-ACP + proton + Nicotinamide adenine dinucleotide - reduced => 6-methyl-heptanoyl-ACP + Nicotinamide adenine dinucleotide in the cytosol. 6-methyl-trans-hept-2-enoyl-ACPNAD+ oxidoreductase (A-specific) (EC 1.3.1.9), encoded by ERR2221108.contigs.RAST.CDS.1155.
- proton + Nicotinamide adenine dinucleotide - reduced + trans-Oct-2-enoyl-[acyl-carrier protein] => Nicotinamide adenine dinucleotide + Octanoyl-ACP (n-C8:0ACP) in the cytosol. enoyl-[acyl-carrier-protein] reductase (NADH) (n-C8:0) (EC 1.3.1.9), encoded by ERR2221108.contigs.RAST.CDS.1155.
- 8-methyl-trans-non-2-enoyl-ACP + proton + Nicotinamide adenine dinucleotide - reduced => 8-methyl-nonanoyl-ACP + Nicotinamide adenine dinucleotide in the cytosol. 8-methyl-trans-non-2-enoyl-ACPNAD+ oxidoreductase (A-specific) (EC 1.3.1.9), encoded by ERR2221108.contigs.RAST.CDS.1155.
- ATP + Coenzyme A + tetradecanoate (n-C14:0) => AMP + Diphosphate + Tetradecanoyl-CoA (n-C14:0CoA) in the cytosol. Fatty-Acid- Coenzyme A Ligase (Tetradecanoate) (EC 6.2.1.3), encoded by ERR2221108.contigs.RAST.CDS.246 or ERR2221108.contigs.RAST.CDS.5609 or ERR2221108.contigs.RAST.CDS.5093 or ERR2221108.contigs.RAST.CDS.1146 or ERR2221108.contigs.RAST.CDS.5492 or ERR2221108.contigs.RAST.CDS.645 or ERR2221108.contigs.RAST.CDS.4601.
- ATP + Coenzyme A + Hexadecanoate (n-C16:0) => AMP + Palmitoyl-CoA (n-C16:0CoA) + Diphosphate in the cytosol. C160 Fatty Acid Activation (EC 6.2.1.3), encoded by ERR2221108.contigs.RAST.CDS.5492 or ERR2221108.contigs.RAST.CDS.4601 or ERR2221108.contigs.RAST.CDS.645 or ERR2221108.contigs.RAST.CDS.246 or ERR2221108.contigs.RAST.CDS.5609 or ERR2221108.contigs.RAST.CDS.5093 or ERR2221108.contigs.RAST.CDS.1146.
- ATP + Coenzyme A + Hexadecenoate (n-C16:1) <=> AMP + Hexadecenoyl-CoA (n-C16:1CoA) + Diphosphate in the cytosol. Fatty-Acid- Coenzyme A Ligase (Hexadecenoate), encoded by ERR2221108.contigs.RAST.CDS.645 or ERR2221108.contigs.RAST.CDS.4601 or ERR2221108.contigs.RAST.CDS.5492 or ERR2221108.contigs.RAST.CDS.1146 or ERR2221108.contigs.RAST.CDS.5609 or ERR2221108.contigs.RAST.CDS.5093 or ERR2221108.contigs.RAST.CDS.246.
- ATP + Coenzyme A + octadecanoate (n-C18:0) => AMP + Diphosphate + Stearoyl-CoA (n-C18:0CoA) in the cytosol. C180 Fatty Acid Activation (EC 6.2.1.3), encoded by ERR2221108.contigs.RAST.CDS.1146 or ERR2221108.contigs.RAST.CDS.5609 or ERR2221108.contigs.RAST.CDS.5093 or ERR2221108.contigs.RAST.CDS.246 or ERR2221108.contigs.RAST.CDS.4601 or ERR2221108.contigs.RAST.CDS.645 or ERR2221108.contigs.RAST.CDS.5492.
- ATP + Coenzyme A + octadecenoate (n-C18:1) => AMP + Octadecenoyl-CoA (n-C18:1CoA) + Diphosphate in the cytosol. C181 Fatty Acid Activation (EC 6.2.1.3), encoded by ERR2221108.contigs.RAST.CDS.1146 or ERR2221108.contigs.RAST.CDS.5609 or ERR2221108.contigs.RAST.CDS.246 or ERR2221108.contigs.RAST.CDS.5093 or ERR2221108.contigs.RAST.CDS.645 or ERR2221108.contigs.RAST.CDS.4601 or ERR2221108.contigs.RAST.CDS.5492.
- ATP + Coenzyme A + Fatty acid (Anteiso-C15:0) <=> fa4coa,Anteiso-C15:0 CoA Anteisopentadecanoyl-CoA + AMP + Diphosphate in the cytosol. fatty-acid--CoA ligase (ANTEISO15) (EC 6.2.1.3), encoded by ERR2221108.contigs.RAST.CDS.645 or ERR2221108.contigs.RAST.CDS.4601 or ERR2221108.contigs.RAST.CDS.5492 or ERR2221108.contigs.RAST.CDS.1146 or ERR2221108.contigs.RAST.CDS.5609 or ERR2221108.contigs.RAST.CDS.246 or ERR2221108.contigs.RAST.CDS.5093.
- ATP + Coenzyme A + Fatty acid (Anteiso-C17:0) <=> fa12coa,Anteiso-C17:0 CoA Anteisoheptadecanoyl-CoA + AMP + Diphosphate in the cytosol. fatty-acid--CoA ligase (ANTEISO17) (EC 6.2.1.3), encoded by ERR2221108.contigs.RAST.CDS.5492 or ERR2221108.contigs.RAST.CDS.645 or ERR2221108.contigs.RAST.CDS.4601 or ERR2221108.contigs.RAST.CDS.5609 or ERR2221108.contigs.RAST.CDS.5093 or ERR2221108.contigs.RAST.CDS.246 or ERR2221108.contigs.RAST.CDS.1146.
- ATP + Coenzyme A + Fatty acid (Iso-C14:0) <=> AMP + fa1coa,Iso-C14:0 CoA Isotetradecanoyl-CoA + Diphosphate in the cytosol. fatty-acid--CoA ligase (ISO14) (EC 6.2.1.3), encoded by ERR2221108.contigs.RAST.CDS.5492 or ERR2221108.contigs.RAST.CDS.645 or ERR2221108.contigs.RAST.CDS.4601 or ERR2221108.contigs.RAST.CDS.5609 or ERR2221108.contigs.RAST.CDS.5093 or ERR2221108.contigs.RAST.CDS.246 or ERR2221108.contigs.RAST.CDS.1146.
- ATP + Coenzyme A + Fatty acid (Iso-C15:0) <=> AMP + fa3coa,Iso-C15:0 CoA Isopentadecanoyl-CoA + Diphosphate in the cytosol. fatty-acid--CoA ligase (ISO15) (EC 6.2.1.3), encoded by ERR2221108.contigs.RAST.CDS.1146 or ERR2221108.contigs.RAST.CDS.5609 or ERR2221108.contigs.RAST.CDS.246 or ERR2221108.contigs.RAST.CDS.5093 or ERR2221108.contigs.RAST.CDS.645 or ERR2221108.contigs.RAST.CDS.4601 or ERR2221108.contigs.RAST.CDS.5492.
- ATP + Coenzyme A + Fatty acid (iso-C16:0) <=> AMP + fa6coa,Iso-C16:0 CoA Isohexadecanoyl-CoA + Diphosphate in the cytosol. fatty-acid--CoA ligase (ISO16) (EC 6.2.1.3), encoded by ERR2221108.contigs.RAST.CDS.1146 or ERR2221108.contigs.RAST.CDS.5609 or ERR2221108.contigs.RAST.CDS.246 or ERR2221108.contigs.RAST.CDS.5093 or ERR2221108.contigs.RAST.CDS.645 or ERR2221108.contigs.RAST.CDS.4601 or ERR2221108.contigs.RAST.CDS.5492.
- ATP + Coenzyme A + Fatty acid (Iso-C17:0) <=> AMP + fa11coa, Iso-C17:0 CoA Isoheptadecanoyl-CoA + Diphosphate in the cytosol. fatty-acid--CoA ligase (ISO17) (EC 6.2.1.3), encoded by ERR2221108.contigs.RAST.CDS.5492 or ERR2221108.contigs.RAST.CDS.645 or ERR2221108.contigs.RAST.CDS.4601 or ERR2221108.contigs.RAST.CDS.5609 or ERR2221108.contigs.RAST.CDS.5093 or ERR2221108.contigs.RAST.CDS.246 or ERR2221108.contigs.RAST.CDS.1146.